Pentose phosphate pathway - Intestinibacter bartlettii
KEGG pathway ibr00030
Organism: Intestinibacter bartlettii (Prokaryotes > Bacteria > Clostridia > Intestinibacter)
The steps and any description are KEGG's general ones. This genome's genes are matched to them by orthology.
Only part of this genome's gene assignments is listed here.
Class: Metabolism > Carbohydrate metabolism

The pentose phosphate pathway is a process of glucose turnover that produces NADPH as reducing equivalents and pentoses as essential parts of nucleotides. There are two different phases in the pathway. One is irreversible oxidative phase in which glucose-6P is converted to ribulose-5P by oxidative decarboxylation, and NADPH is generated. The other is reversible non-oxidative phase in which phosphorylated sugars are interconverted to generate xylulose-5P, ribulose-5P, and ribose-5P. Phosphoribosyl pyrophosphate (PRPP) formed from ribose-5P is an activated compound used in the biosynthesis of histidine and purine/pyrimidine nucleotides. This pathway map also shows the Entner-Doudoroff pathway where 6-P-gluconate is dehydrated and then cleaved into pyruvate and glyceraldehyde-3P.

Pentose phosphate pathway, non-oxidative phase, fructose-6P => ribose-5P (module M00007, complete in this genome)
Step 1: D-Fructose 6-phosphate + D-Glyceraldehyde 3-phosphate <=> D-Erythrose 4-phosphate + D-Xylulose 5-phosphate (R01067, EC 2.2.1.1). Catalysed by transketolase: NQ514_00025, NQ514_00030, tkt (NQ514_07180).
Step 2: D-Erythrose 4-phosphate + D-Fructose 6-phosphate <=> Sedoheptulose 7-phosphate + D-Glyceraldehyde 3-phosphate. Sedoheptulose 7-phosphate + D-Glyceraldehyde 3-phosphate <=> D-Erythrose 4-phosphate + D-Fructose 6-phosphate (R08575, EC 2.2.1.2). Catalysed by transaldolase: fsa (NQ514_07175).
Step 3: Sedoheptulose 7-phosphate + D-Glyceraldehyde 3-phosphate <=> D-Ribose 5-phosphate + D-Xylulose 5-phosphate (R01641, EC 2.2.1.1). Catalysed by transketolase: NQ514_00025, NQ514_00030, tkt.
Step 4: D-Xylulose 5-phosphate <=> D-Ribulose 5-phosphate. D-Ribulose 5-phosphate <=> D-Xylulose 5-phosphate (R01529, EC 5.1.3.1). Catalysed by ribulose-phosphate 3-epimerase: rpe (NQ514_06095).
Step 5: D-Ribulose 5-phosphate <=> D-Ribose 5-phosphate. D-Ribose 5-phosphate <=> D-Ribulose 5-phosphate (R01056, EC 5.3.1.6). Catalysed by ribose 5-phosphate isomerase B: rpiB (NQ514_00110).

Pentose phosphate pathway (Pentose phosphate cycle) (module M00004, partly present)
Step 1: beta-D-Glucose 6-phosphate => D-Glucono-1,5-lactone 6-phosphate. Reaction R02736 or R10907.
Step 2: D-Glucono-1,5-lactone 6-phosphate => 6-Phospho-D-gluconate. Reaction R02035.
Step 3: 6-Phospho-D-gluconate => D-Ribulose 5-phosphate. Reaction R01528 or R10221.
Step 4: D-Ribulose 5-phosphate <=> D-Xylulose 5-phosphate. Reaction R01529 (rpe), as in step 4 of module M00007.
Step 5: From the product of step 3: D-Ribulose 5-phosphate <=> D-Ribose 5-phosphate. Reaction R01056 (rpiB), as in step 5 of module M00007.
Step 6: D-Ribose 5-phosphate + D-Xylulose 5-phosphate <=> Sedoheptulose 7-phosphate + D-Glyceraldehyde 3-phosphate. Reaction R01641 (NQ514_00025, NQ514_00030, tkt), as in step 3 of module M00007.
Step 7: Sedoheptulose 7-phosphate + D-Glyceraldehyde 3-phosphate <=> D-Erythrose 4-phosphate + D-Fructose 6-phosphate. Reaction R08575 (fsa), as in step 2 of module M00007.
Step 8: D-Erythrose 4-phosphate + D-Xylulose 5-phosphate <=> D-Fructose 6-phosphate + D-Glyceraldehyde 3-phosphate. Reaction R01067 (NQ514_00025, NQ514_00030, tkt), as in step 1 of module M00007.
Step 9: D-Fructose 6-phosphate <=> alpha-D-Glucose 6-phosphate. alpha-D-Glucose 6-phosphate <=> D-Fructose 6-phosphate (R13199, EC 5.3.1.9). Catalysed by glucose-6-phosphate isomerase: NQ514_03385.
Step 10: alpha-D-Glucose 6-phosphate <=> beta-D-Glucose 6-phosphate (R02739, EC 5.3.1.9). Catalysed by glucose-6-phosphate isomerase: NQ514_03385.

Formaldehyde assimilation, ribulose monophosphate pathway (module M00345, partly present)
Step 1: D-Ribulose 5-phosphate + Formaldehyde <=> D-arabino-Hex-3-ulose 6-phosphate. Reaction R05338.
Step 2: D-arabino-Hex-3-ulose 6-phosphate <=> D-Fructose 6-phosphate. Reaction R05339.
Step 3: D-Fructose 6-phosphate => D-Fructose 1,6-bisphosphate. ATP + D-Fructose 6-phosphate <=> ADP + D-Fructose 1,6-bisphosphate (R00756, EC 2.7.1.11). Catalysed by 6-phosphofructokinase 1: pfkA (NQ514_03215).
Step 4: D-Fructose 1,6-bisphosphate <=> D-Glyceraldehyde 3-phosphate. D-Fructose 1,6-bisphosphate <=> Glycerone phosphate + D-Glyceraldehyde 3-phosphate (R01068, EC 4.1.2.13). Catalysed by fructose-bisphosphate aldolase, class I: NQ514_04135; fructose-bisphosphate aldolase, class II: NQ514_10120, fba (NQ514_13580).

Further reactions
2-Dehydro-3-deoxy-6-phospho-D-gluconate <=> D-Glyceraldehyde 3-phosphate + Pyruvate (R05605, EC 4.1.2.14). Catalysed by 2-dehydro-3-deoxyphosphogluconate aldolase / (4S)-4-hydroxy-2-oxoglutarate aldolase: NQ514_03570.
D-Ribose 5-phosphate <=> 5-Phospho-alpha-D-ribose 1-diphosphate. ATP + D-Ribose 5-phosphate <=> AMP + 5-Phospho-alpha-D-ribose 1-diphosphate (R01049, EC 2.7.6.1). Catalysed by ribose-phosphate pyrophosphokinase: NQ514_00240.
2-Dehydro-3-deoxy-D-gluconate => 2-Dehydro-3-deoxy-6-phospho-D-gluconate. ATP + 2-Dehydro-3-deoxy-D-gluconate <=> ADP + 2-Dehydro-3-deoxy-6-phospho-D-gluconate (R01541, EC 2.7.1.45). Catalysed by 2-dehydro-3-deoxygluconokinase: NQ514_03575.
D-Fructose 1,6-bisphosphate => D-Fructose 6-phosphate. D-Fructose 1,6-bisphosphate + H2O <=> D-Fructose 6-phosphate + Orthophosphate (R00762, EC 3.1.3.11). Catalysed by fructose-1,6-bisphosphatase II: glpX (NQ514_00150); fructose-1,6-bisphosphatase III: NQ514_10900.
alpha-D-Glucose 6-phosphate <=> beta-D-Fructose 6-phosphate (R02740, EC 5.3.1.9). Catalysed by glucose-6-phosphate isomerase: NQ514_03385.
D-Ribose <=> D-Ribose 5-phosphate. ATP + D-Ribose <=> ADP + D-Ribose 5-phosphate (R01051, EC 2.7.1.15). Catalysed by ribokinase: rbsK (NQ514_02150).
alpha-D-Ribose 1-phosphate <=> D-Ribose 5-phosphate (R01057, EC 5.4.2.2, 5.4.2.7). Catalysed by phosphoglucomutase: NQ514_09090; phosphopentomutase: deoB (NQ514_02485).
2-Deoxy-D-ribose 1-phosphate <=> 2-Deoxy-D-ribose 5-phosphate (R02749, EC 5.4.2.7). Catalysed by phosphopentomutase: deoB.
2-Deoxy-D-ribose 5-phosphate <=> D-Glyceraldehyde 3-phosphate. 2-Deoxy-D-ribose 5-phosphate <=> D-Glyceraldehyde 3-phosphate + Acetaldehyde (R01066, EC 4.1.2.4). Catalysed by deoxyribose-phosphate aldolase: deoC (NQ514_02490).
Deoxyribose <=> 2-Deoxy-D-ribose 5-phosphate. 2-Deoxy-D-ribose 5-phosphate + ADP <=> Deoxyribose + ATP (R02750, EC 2.7.1.15). Catalysed by ribokinase: rbsK.

Modules complete in this genome
PRPP biosynthesis, ribose-5P => PRPP (M00005)
Pentose phosphate pathway, non-oxidative phase, fructose-6P => ribose-5P (M00007)
